Bacterial secretion system - Thermoproteus uzoniensis
KEGG pathway tuz03070
Organism: Thermoproteus uzoniensis (Prokaryotes > Archaea > Thermoproteota > Thermoproteus)
Derived from the reference map by orthology, which does not show that the pathway is active here.
Class: Environmental Information Processing > Membrane transport

Genes:
  TUZN_2116: SecY protein [K03076]
  TUZN_1679: signal recognition particle-docking protein FtsY [K03110]
  TUZN_0253: GTP-binding signal recognition particle SRP54, G-domain protein [K03106; EC 3.6.5.4]
  TUZN_1430: twin-arginine translocation protein, TatA/E family subunit [K03116]
  TUZN_0068: Sec-independent protein translocase TatC [K03118]
